A KEGG organism pathway
Organism: Borreliella carolinensis (Prokaryotes > Bacteria > Spirochaetota > Borreliella)
Projected from a reference pathway through KEGG orthologs, so not all of it need apply to this organism.

Reaction sequence 1:
(1) Pantothenate => D-4'-Phosphopantothenate. ATP + Pantothenate <=> ADP + D-4'-Phosphopantothenate (R03018, EC 2.7.1.33). Catalysed by type III pantothenate kinase: QIA18_02915.
(2) D-4'-Phosphopantothenate => (R)-4'-Phosphopantothenoyl-L-cysteine. CTP + D-4'-Phosphopantothenate + L-Cysteine <=> CMP + Diphosphate + (R)-4'-Phosphopantothenoyl-L-cysteine (R04231, EC 6.3.2.5). Catalysed by phosphopantothenoylcysteine decarboxylase / phosphopantothenate---cysteine ligase: coaBC (QIA18_04400).
(3) (R)-4'-Phosphopantothenoyl-L-cysteine => Pantetheine 4'-phosphate. (R)-4'-Phosphopantothenoyl-L-cysteine <=> Pantetheine 4'-phosphate + CO2 (R03269, EC 4.1.1.36). Catalysed by phosphopantothenoylcysteine decarboxylase / phosphopantothenate---cysteine ligase: coaBC.
(4) Pantetheine 4'-phosphate <=> Dephospho-CoA. ATP + Pantetheine 4'-phosphate <=> Diphosphate + Dephospho-CoA (R03035, EC 2.7.7.3). Catalysed by pantetheine-phosphate adenylyltransferase: coaD (QIA18_03830).
(5) Dephospho-CoA => CoA. ATP + Dephospho-CoA <=> ADP + CoA (R00130, EC 2.7.1.24). Catalysed by dephospho-CoA kinase: coaE (QIA18_03020).

Further reactions:
- CoA + Apo-[acyl-carrier protein] => Acyl-carrier protein + Adenosine 3',5'-bisphosphate. CoA + Apo-[acyl-carrier protein] <=> Adenosine 3',5'-bisphosphate + Acyl-carrier protein (R01625, EC 2.7.8.7). Catalysed by holo-[acyl-carrier protein] synthase: acpS (QIA18_00365).
- Pantetheine => Pantetheine 4'-phosphate. ATP + Pantetheine <=> ADP + Pantetheine 4'-phosphate (R02971, EC 2.7.1.33). Catalysed by type III pantothenate kinase: QIA18_02915.
- N-((R)-Pantothenoyl)-L-cysteine => (R)-4'-Phosphopantothenoyl-L-cysteine. ATP + N-((R)-Pantothenoyl)-L-cysteine <=> ADP + (R)-4'-Phosphopantothenoyl-L-cysteine (R04391, EC 2.7.1.33). Catalysed by type III pantothenate kinase: QIA18_02915.

Name of this pathway: Pantothenate and CoA biosynthesis - Borreliella carolinensis
KEGG pathway bcaz00770
Class: Metabolism > Metabolism of cofactors and vitamins

Modules complete in this genome:
- Coenzyme A biosynthesis, pantothenate => CoA (M00120)
